Cell cycle organisation > DNA replication > telomere replication > telomerase ribonucleoprotein complex > associated TERT:POT-interacting component ARM
Solanum tuberosum, MapMan bin assignment (PLAZA 5.0)

Identifier: 13.2.5.1.3
Parent bin: Cell cycle organisation > DNA replication > telomere replication > telomerase ribonucleoprotein complex

Genes assigned to this bin (1):
- LOC102579445 (armadillo repeat-containing protein 6)
